Organism: Arabidopsis thaliana
Source: MapMan bin assignment (Mercator4 X4, Ensembl Plants 39)

Genes assigned to this bin (2):
- AT3G49720 (uncharacterized protein)
- CGR3 (uncharacterized protein)

MapMan bin: Cell wall > pectin > homogalacturonan > synthesis > CGR-type methyltransferase
Identifier: 21.3.1.1.3
Parent bin: Cell wall > pectin > homogalacturonan > synthesis
